A KEGG organism pathway
Organism: Vibrio tapetis subsp. tapetis (Prokaryotes > Bacteria > other Gammaproteobacteria > Vibrio)
Projected from a reference pathway through KEGG orthologs, so not all of it need apply to this organism.

## Reaction sequence 1
1. 3-Phospho-D-glycerate => 3-Phosphonooxypyruvate. 3-Phospho-D-glycerate + NAD+ <=> 3-Phosphonooxypyruvate + NADH + H+ (R01513, EC 1.1.1.95). Catalysed by D-3-phosphoglycerate dehydrogenase / 2-oxoglutarate reductase: serA (A0056).
2. 3-Phosphonooxypyruvate => O-Phospho-L-serine. O-Phospho-L-serine + 2-Oxoglutarate <=> 3-Phosphonooxypyruvate + L-Glutamate (R04173, EC 2.6.1.52). Catalysed by phosphoserine aminotransferase: serC (A0334).
3. O-Phospho-L-serine => L-Serine. O-Phospho-L-serine + H2O <=> L-Serine + Orthophosphate (R00582, EC 3.1.3.3). Catalysed by phosphoserine phosphatase: serB (A1551).

## Reaction sequence 2 (genes listed for only part of it)
1. Glycine => L-Serine. 5,10-Methylenetetrahydrofolate + Glycine + H2O <=> Tetrahydrofolate + L-Serine (R00945, EC 2.1.2.1). Catalysed by glycine hydroxymethyltransferase: glyA (A1449), glyA (B1555).
2. L-Serine => Hydroxypyruvate. L-Serine + Glyoxylate <=> Hydroxypyruvate + Glycine (R00588, EC 2.6.1.45). Catalysed by alanine-glyoxylate transaminase / serine-glyoxylate transaminase / serine-pyruvate transaminase: A2727.
3. Hydroxypyruvate => D-Glycerate. D-Glycerate + NAD+ <=> Hydroxypyruvate + NADH + H+ (R01388, EC 1.1.1.29). Catalysed by glycerate dehydrogenase: A2653.
4. D-Glycerate => 2-Phospho-D-glycerate. Reaction R08572. No gene is listed for this step.
5. 2-Phospho-D-glycerate <=> Phosphoenolpyruvate. 2-Phospho-D-glycerate <=> Phosphoenolpyruvate + H2O (R00658, EC 4.2.1.11). Catalysed by enolase 1/2/3: eno (A0084).
6. Phosphoenolpyruvate => Oxaloacetate. Orthophosphate + Oxaloacetate <=> H2O + Phosphoenolpyruvate + CO2 (R00345, EC 4.1.1.31). Catalysed by phosphoenolpyruvate carboxylase: ppc (A2848).
7. Oxaloacetate => (S)-Malate. (S)-Malate + NAD+ <=> Oxaloacetate + NADH + H+ (R00342, EC 1.1.1.37). Catalysed by malate dehydrogenase: mdh (A0122).
8. (S)-Malate => L-Malyl-CoA. Reaction R01256. No gene is listed for this step.
9. L-Malyl-CoA => Glyoxylate. Reaction R00473. No gene is listed for this step.
10. Glyoxylate => Glycine. Reaction R00588 (A2727), as in step 2 of reaction sequence 2.

## Reaction sequence 3 (genes listed for only part of it)
1. Formaldehyde => Glycerone. Reaction R01440. No gene is listed for this step.
2. Glycerone => Glycerone phosphate. Reaction R01011. No gene is listed for this step.
3. Glycerone phosphate <=> D-Fructose 1,6-bisphosphate. D-Fructose 1,6-bisphosphate <=> Glycerone phosphate + D-Glyceraldehyde 3-phosphate (R01068, EC 4.1.2.13). Catalysed by fructose-bisphosphate aldolase, class II: fbaA (A0049).
4. D-Fructose 1,6-bisphosphate => D-Fructose 6-phosphate. D-Fructose 1,6-bisphosphate + H2O <=> D-Fructose 6-phosphate + Orthophosphate (R00762, EC 3.1.3.11). Catalysed by fructose-1,6-bisphosphatase II: glpX (A2865); fructose-1,6-bisphosphatase I: fbp (A2664).

## Further reactions
* Acetate <=> Acetyl phosphate. ATP + Acetate <=> ADP + Acetyl phosphate (R00315, EC 2.7.2.1). Catalysed by acetate kinase: ackA (B1777), ackA (A1170).
* Acetyl phosphate <=> Acetyl-CoA. Acetyl-CoA + Orthophosphate <=> CoA + Acetyl phosphate (R00230, EC 2.3.1.8). Catalysed by phosphate acetyltransferase: pta (A1171).
* Acetate <=> Acetyl-CoA. ATP + Acetate + CoA <=> AMP + Diphosphate + Acetyl-CoA (R00235, EC 6.2.1.1). Catalysed by acetyl-CoA synthetase: acs (A2894).
* (2R)-3-Sulfolactate => 3-Sulfopyruvate. (2R)-3-Sulfolactate + NAD+ <=> 3-Sulfopyruvate + NADH + H+ (R07136, EC 1.1.1.37). Catalysed by malate dehydrogenase: mdh.
* D-Fructose 6-phosphate => D-Fructose 1,6-bisphosphate. ATP + D-Fructose 6-phosphate <=> ADP + D-Fructose 1,6-bisphosphate (R00756, EC 2.7.1.11). Catalysed by 6-phosphofructokinase 1: pfkA (A2871).
* L-Serine => 5,10-Methylenetetrahydromethanopterin. L-Serine + 5,6,7,8-Tetrahydromethanopterin <=> 5,10-Methylenetetrahydromethanopterin + Glycine + H2O (R09099, EC 2.1.2.1). Catalysed by glycine hydroxymethyltransferase: glyA.
* 2-Phospho-D-glycerate <=> 3-Phospho-D-glycerate (R01518, EC 5.4.2.11, 5.4.2.12). Catalysed by 2,3-bisphosphoglycerate-independent phosphoglycerate mutase: gpmI (A2982); 2,3-bisphosphoglycerate-dependent phosphoglycerate mutase: B1446.
* Formate => CO2. Formate + NAD+ <=> H+ + CO2 + NADH (R00519, EC 1.17.1.9). Catalysed by formate dehydrogenase major subunit: A0678; formate dehydrogenase iron-sulfur subunit: fdhB (A0677); formate dehydrogenase subunit gamma: A0676.
* S-(Hydroxymethyl)glutathione => S-Formylglutathione. S-(Hydroxymethyl)glutathione + NAD+ <=> S-Formylglutathione + NADH + H+ (R06983, EC 1.1.1.284). Catalysed by S-(hydroxymethyl)glutathione dehydrogenase / alcohol dehydrogenase: frmA (A2409).
* S-Formylglutathione => Formate. S-Formylglutathione + H2O <=> Formate + Glutathione (R00527, EC 3.1.2.12). Catalysed by S-formylglutathione hydrolase: frmC (A2410).
* Methylamine => N-Methyl-L-glutamate. Methylamine + L-Glutamate <=> Ammonia + N-Methyl-L-glutamate (R01586, EC 2.1.1.21). Catalysed by methylamine---glutamate N-methyltransferase subunit C: A2453.
* Trimethylamine N-oxide => Trimethylamine. Trimethylamine + 2 Ferricytochrome c + H2O <=> Trimethylamine N-oxide + 2 Ferrocytochrome c + 2 H+ (R02560, EC 1.7.2.3). Catalysed by trimethylamine-N-oxide reductase (cytochrome c): torA (A0299); trimethylamine-N-oxide reductase (cytochrome c): torZ (A1899).

## Other genes on the map
* torC (A0298): trimethylamine N-oxide (TMAO) reductase I, cytochrome c-type subunit [K03532]
* torD (A1636): chaperone involved in maturation of TorA subunit of trimethylamine N-oxide reductase system I [K03533]
* torY (A1898): TMAO reductase III (TorYZ), cytochrome c-type subunit [K07821]

## Compounds on the reference map, across all species
CO2; Pyruvate; Acetyl-CoA; Acetate; Oxaloacetate; Glycine; Glyoxylate; Formate; L-Serine; Formaldehyde; Phosphoenolpyruvate; L-Tyrosine; D-Fructose 6-phosphate; Tetrahydrofolate; Glycerone phosphate; D-Glyceraldehyde 3-phosphate; Methanol; 5,10-Methylenetetrahydrofolate; (S)-Malate; Hydroxypyruvate; Glycerone; 3-Phospho-D-glycerate; D-Ribulose 5-phosphate; Methylamine; Acetyl phosphate; D-Xylulose 5-phosphate; CO; D-Glycerate; 2-Oxoadipate; D-Fructose 1,6-bisphosphate; Tyramine; Dimethylamine; Trimethylamine; Sulfoacetaldehyde; 2-Phospho-D-glycerate; Methanofuran; Coenzyme F420; Formylmethanofuran; O-Phospho-L-serine; S-Formylglutathione; N-Methyl-L-glutamate; Reduced coenzyme F420; Trimethylamine N-oxide; 5,6,7,8-Tetrahydromethanopterin; 5-Formyl-5,6,7,8-tetrahydromethanopterin; Methane; 3-Phosphonooxypyruvate; Coenzyme M; 2-(Methylthio)ethanesulfonate; 5,10-Methenyltetrahydromethanopterin; L-Malyl-CoA; 5,10-Methylenetetrahydromethanopterin; 5-Methyl-5,6,7,8-tetrahydromethanopterin; Coenzyme B; 5-Amino-6-(1-D-ribitylamino)uracil; Coenzyme M 7-mercaptoheptanoylthreonine-phosphate heterodisulfide; 3-Sulfopyruvate; D-arabino-Hex-3-ulose 6-phosphate; (2R)-O-Phospho-3-sulfolactate; (2R)-3-Sulfolactate; S-(Hydroxymethyl)glutathione; (R)-(Homo)2-citrate; 2-Oxopimelate; 2-Oxosuberate; 7-Oxoheptanoic acid; 7-Mercaptoheptanoic acid; 7-Mercaptoheptanoylthreonine; (-)-threo-Iso(homo)2-citrate; (R)-(Homo)3-citrate; (-)-threo-Iso(homo)3-citrate; 5-Methyl-H4SPT; Tetrahydrosarcinapterin; Coenzyme F420-3; Coenzyme F420-1; Coenzyme F420-0; 7,8-Didemethyl-8-hydroxy-5-deazariboflavin; (2S)-Lactyl-2-diphospho-5'-guanosine; (2S)-2-Phospholactate; cis-(Homo)2-aconitate; cis-(Homo)3-aconitate; gamma-Glutamyltyramine; (5-Formylfuran-3-yl)methyl phosphate; [5-(Aminomethyl)furan-3-yl]methyl phosphate; [5-(Aminomethyl)furan-3-yl]methyl diphosphate; (4-{4-[2-(gamma-L-Glutamylamino)ethyl]phenoxymethyl}furan-2-yl)methanamine; 5-Amino-5-(4-hydroxybenzyl)-6-(D-ribitylimino)-5,6-dihydrouracil; Dehydro coenzyme F420-0; Enolpyruvoyl-2-diphospho-5'-guanosine

Name of this pathway: Methane metabolism - Vibrio tapetis subsp. tapetis
KEGG pathway vta00680
Class: Metabolism > Energy metabolism

Methane is metabolized principally by methanotrophs and methanogens in the global carbon cycle. Methanotrophs consume methane as the only source of carbon, while methanogens produce methane as a metabolic byproduct. Methylotrophs, which are microorganisms that can obtain energy for growth by oxidizing one-carbon compounds, such as methanol and methane, are situated between methanotrophs and methanogens. Methanogens can obtain energy for growth by converting a limited number of substrates to methane under anaerobic conditions. Three types of methanogenic pathways are known: CO2 to methane, methanol to methane, and acetate to methane. Methanogens use 2-mercaptoethanesulfonate (CoM; coenzyme M) as the terminal methyl carrier in methanogenesis and have four enzymes for CoM biosynthesis. Coenzyme B-Coenzyme M heterodisulfide reductase (Hdr), requiring for the final reaction steps of methanogenic pathway, is divided into two types: cytoplasmic HdrABC in most methanogens and membrane-bound HdrED in Methanosarcina species. In methanotrophs and methyltrophs methane is oxidized to form formaldehyde, which is at the diverging point for further oxidation to CO2 for energy source and assimilation for biosynthesis. There are three pathways that convert formaldehyde to C2 or C3 compounds: serine pathway, ribulose monophosphate pathway, and xylulose monophosphate pathway. The first two pathways are found in prokaryotes and the third is found in yeast. As a special case of methylotrophs, various amines can be used as carbon sources in trimethylamine metabolism.

## Modules complete in this genome
* Serine biosynthesis, glycerate-3P => serine (M00020)

## Related pathways
* Glycolysis / Gluconeogenesis; Pentose phosphate pathway; Glycine, serine and threonine metabolism; Lysine biosynthesis; Glyoxylate and dicarboxylate metabolism; Other carbon fixation pathways; Riboflavin metabolism; Folate biosynthesis; Nitrogen metabolism; Sulfur metabolism
